Pantothenate/CoA biosynthesis in Cylindrospermum stagnale PCC 7417

Genome GCF_000317535.1 (Cyanobacteriota); 8 of 13 orthologous groups present.

- PanB, Ketopantoate hydroxymethyltransferase (COG0413; EC 2.1.2.11): CYLST_RS09725 (WP_015207545.1, 257 aa)
- PanE, Ketopantoate reductase (COG1893; EC 1.1.1.169): CYLST_RS04600 (WP_015206541.1, 323 aa), CYLST_RS11495 (WP_015207896.1, 342 aa)
- PanD, Aspartate 1-decarboxylase (COG0853; EC 4.1.1.11): CYLST_RS17290 (WP_015209012.1, 127 aa)
- GadA, Aspartate 1-decarboxylase (COG0076; EC 4.1.1.11): CYLST_RS08285 (WP_015207263.1, 524 aa), CYLST_RS30895 (WP_041234115.1, 421 aa)
- PanC, Pantothenate synthetase (pantoate--beta-alanine ligase, AMP-forming) (COG0414; EC 6.3.2.1): CYLST_RS18950 (WP_015209341.1, 541 aa)
- CoaBC, Phosphopantothenoylcysteine synthetase (COG0452; EC 4.1.1.36;EC 6.3.2.5): CYLST_RS04490 (WP_051056170.1, 414 aa)
- CoaD, Phosphopantetheine adenylyltransferase (COG0669; EC 2.7.7.3): CYLST_RS23370 (WP_041233853.1, 191 aa)
- CoaE, Dephospho-CoA kinase (COG0237; EC 2.7.1.24): CYLST_RS13470 (WP_015208284.1, 198 aa)
Not found in this genome: aPPS (COG1701), CoaA (COG1072), PanK (COG5146), PoK (COG1829), CAB4 (COG1019)
